WNT5A
Organism: Homo sapiens

Predicted complexes listed under this subunit:
- WNT5A, WNT5B [hu.MAP2, hu.MAP3]